A KEGG organism pathway
Organism: Homarus americanus (American lobster) (Eukaryotes > Animals > other Arthropods > Crustaceans)
Derived from the reference map by orthology, which does not show that the pathway is active here.

Reaction sequence 1
1) Propanoyl-CoA => (S)-Methylmalonyl-CoA. ATP + Propanoyl-CoA + HCO3- <=> ADP + Orthophosphate + (S)-Methylmalonyl-CoA (R01859, EC 6.4.1.3). Catalysed by propionyl-CoA carboxylase alpha subunit: 121867209; propionyl-CoA carboxylase beta subunit: 121867268.
2) (S)-Methylmalonyl-CoA => (R)-Methylmalonyl-CoA. (R)-Methylmalonyl-CoA <=> (S)-Methylmalonyl-CoA (R02765, EC 5.1.99.1). Catalysed by methylmalonyl-CoA/ethylmalonyl-CoA epimerase: 121877708.
3) (R)-Methylmalonyl-CoA <=> Succinyl-CoA (R00833, EC 5.4.99.2). Catalysed by methylmalonyl-CoA mutase: 121865219.

Reaction sequence 2 (genes listed for only part of it)
1) D-Ribulose 1,5-bisphosphate => 2-Phosphoglycolate + 3-Phospho-D-glycerate. Reaction R03140. No gene is listed for this step.
2) 2-Phosphoglycolate => Glycolate. 2-Phosphoglycolate + H2O <=> Glycolate + Orthophosphate (R01334, EC 3.1.3.18). Catalysed by phosphoglycolate phosphatase: 121858625, 121861717, 121865250.
3) Glycolate + Oxygen <=> Glyoxylate + Hydrogen peroxide (R00475, EC 1.1.3.15). Catalysed by (S)-2-hydroxy-acid oxidase: Hao (121870966).
4) Hydrogen peroxide => Oxygen. 2 Hydrogen peroxide <=> Oxygen + 2 H2O (R00009, EC 1.11.1.6). Catalysed by catalase: 121869981.
5) From the product of step 3: Glyoxylate + L-Glutamate => 2-Oxoglutarate + Glycine. Glycine + 2-Oxoglutarate <=> Glyoxylate + L-Glutamate (R00372, EC 2.6.1.44). Catalysed by alanine-glyoxylate transaminase / (R)-3-amino-2-methylpropionate-pyruvate transaminase: 121873292.
Alternative to step 5: Glyoxylate => Glycine. L-Alanine + Glyoxylate <=> Pyruvate + Glycine (R00369, EC 2.6.1.44). Catalysed by alanine-glyoxylate transaminase / (R)-3-amino-2-methylpropionate-pyruvate transaminase: 121873292.
6) Glycine => L-Serine. 5,10-Methylenetetrahydrofolate + Glycine + H2O <=> Tetrahydrofolate + L-Serine (R00945, EC 2.1.2.1). Catalysed by glycine hydroxymethyltransferase: 121853342, Shmt (121857137).
7) L-Serine + Glyoxylate => Hydroxypyruvate + Glycine. Reaction R00588. No gene is listed for this step.
8) Hydroxypyruvate => D-Glycerate. D-Glycerate + NAD+ <=> Hydroxypyruvate + NADH + H+ (R01388, EC 1.1.1.81). Catalysed by glyoxylate/hydroxypyruvate reductase: 121862379. Alternatively: D-Glycerate + NADP+ <=> Hydroxypyruvate + NADPH + H+ (R01392, EC 1.1.1.79, 1.1.1.81). Catalysed by glyoxylate/hydroxypyruvate reductase: 121862379.
9) D-Glycerate => 3-Phospho-D-glycerate. Reaction R01514. No gene is listed for this step.
10) From the product of step 7: Glycine => Ammonia. Glycine + Tetrahydrofolate + NAD+ <=> 5,10-Methylenetetrahydrofolate + Ammonia + CO2 + NADH + H+ (R01221, EC 1.4.1.27). Catalysed by glycine cleavage system P protein (glycine dehydrogenase): 121869061; dihydrolipoyl dehydrogenase: 121858271; glycine cleavage system T protein (aminomethyltransferase): 121859071; glycine cleavage system H protein: ppl (121859983).

Reaction sequence 3 (genes listed for only part of it)
1) Acetyl-CoA + Oxaloacetate <=> Citrate. Citrate + CoA <=> Acetyl-CoA + H2O + Oxaloacetate (R00351, EC 2.3.3.1). Catalysed by citrate synthase: kdn (121862461).
2) Citrate <=> cis-Aconitate. Citrate <=> cis-Aconitate + H2O (R01325, EC 4.2.1.3). Catalysed by aconitate hydratase: 121858389, 121859553.
3) cis-Aconitate <=> Isocitrate. Isocitrate <=> cis-Aconitate + H2O (R01900, EC 4.2.1.3). Catalysed by aconitate hydratase: 121858389, 121859553.
4) Isocitrate => Glyoxylate. Reaction R00479. No gene is listed for this step.
5) Acetyl-CoA + Glyoxylate => (S)-Malate. Reaction R00472 or R00473 then R10612. No gene is listed for this step.
6) (S)-Malate <=> Oxaloacetate. (S)-Malate + NAD+ <=> Oxaloacetate + NADH + H+ (R00342, EC 1.1.1.37). Catalysed by malate dehydrogenase: Mdh1 (121858877); malate dehydrogenase: Mdh2 (121862434).

Further reactions
Acetyl-CoA => Acetoacetyl-CoA. 2 Acetyl-CoA <=> CoA + Acetoacetyl-CoA (R00238, EC 2.3.1.9). Catalysed by acetyl-CoA C-acetyltransferase: Acat1 (121873147), Acat2 (121878039).
(2S)-Ethylmalonyl-CoA <=> (2R)-Ethylmalonyl-CoA (R09979, EC 5.1.99.1). Catalysed by methylmalonyl-CoA/ethylmalonyl-CoA epimerase: 121877708.
Glycolate <=> Glyoxylate. Glycolate + NADP+ <=> Glyoxylate + NADPH + H+ (R00465, EC 1.1.1.79). Catalysed by glyoxylate/hydroxypyruvate reductase: 121862379.
L-Glutamate => L-Glutamine. ATP + L-Glutamate + Ammonia <=> ADP + Orthophosphate + L-Glutamine (R00253, EC 6.3.1.2). Catalysed by glutamine synthetase: 121864938, 121864939, 121864940.
Hydroxypyruvate <=> 2-Hydroxy-3-oxopropanoate (R01394, EC 5.3.1.22). Catalysed by hydroxypyruvate isomerase: Gip (121872851).
D-Glycerate => 2-Phospho-D-glycerate. D-Glycerate + ATP <=> 2-Phospho-D-glycerate + ADP (R08572, EC 2.7.1.165). Catalysed by glycerate 2-kinase: 121878940.
Acetate => Acetyl-CoA. ATP + Acetate + CoA <=> AMP + Diphosphate + Acetyl-CoA (R00235, EC 6.2.1.1). Catalysed by acetyl-CoA synthetase: AcCoAS (121860033), 121875140.
4-Hydroxy-2-oxoglutarate <=> Pyruvate + Glyoxylate (R00470, EC 4.1.3.16). Catalysed by 4-hydroxy-2-oxoglutarate aldolase: 121871046.
N-Formylderivatives => Formate. L-Formylkynurenine + H2O <=> Formate + L-Kynurenine (R01959, EC 3.5.1.9). Catalysed by arylformamidase: 121857311.

The pathway described above: Glyoxylate and dicarboxylate metabolism - Homarus americanus (American lobster)
KEGG pathway hame00630
Class: Metabolism > Carbohydrate metabolism

Modules complete in this genome
Propanoyl-CoA metabolism, propanoyl-CoA => succinyl-CoA (M00741)
Glycine cleavage system (M00621)
